# Nucleotide excision repair - Thalassospira tepidiphila
KEGG pathway ttb03420
Organism: Thalassospira tepidiphila (Prokaryotes > Bacteria > Alphaproteobacteria > Thalassospira)
Genes are placed on KEGG's reference pathway by orthology. The organism may not use every step.
Only part of this genome's gene assignments is listed here.
Class: Genetic Information Processing > Replication and repair

Genes
ligA (MACH01_28930): DNA ligase (NAD+) [K01972; EC 6.5.1.2]
MACH01_36390: DNA polymerase I [K02335; EC 2.7.7.7]
uvrA (MACH01_17940): excinuclease ABC subunit A [K03701]
uvrB (MACH01_30250): excinuclease ABC subunit B [K03702]
uvrC (MACH01_33070): excinuclease ABC subunit C [K03703]
mfd (MACH01_17740): transcription-repair coupling factor (superfamily II helicase) [K03723; EC 5.6.2.4]
